Chromatin organisation > post-translational histone modification > histone lysine methylation > class-I histone methyltransferase activities > PRC2 histone methylation complex > VRN/FIS/EMF core subcomplexes > component FIE
Avicennia marina, MapMan bin assignment (PLAZA 5.0)

Identifier: 12.3.3.2.1.1.2
Parent bin: Chromatin organisation > post-translational histone modification > histone lysine methylation > class-I histone methyltransferase activities > PRC2 histone methylation complex > VRN/FIS/EMF core subcomplexes

Genes assigned to this bin (1):
- MSTRG.6890
